# Arginine and proline metabolism - Actinomyces weissii
KEGG pathway awe00330
Organism: Actinomyces weissii (Prokaryotes > Bacteria > Actinomycetota > Actinomyces)
Genes are placed on KEGG's reference pathway by orthology. The organism may not use every step.
Class: Metabolism > Amino acid metabolism

Proline biosynthesis, glutamate => proline (module M00015, complete in this genome):
1) L-Glutamate => L-Glutamyl 5-phosphate. ATP + L-Glutamate <=> ADP + L-Glutamyl 5-phosphate (R00239, EC 2.7.2.11). Catalysed by glutamate 5-kinase: proB (JG540_06445).
2) L-Glutamyl 5-phosphate => L-Glutamate 5-semialdehyde. L-Glutamate 5-semialdehyde + Orthophosphate + NADP+ <=> L-Glutamyl 5-phosphate + NADPH + H+ (R03313, EC 1.2.1.41). Catalysed by glutamate-5-semialdehyde dehydrogenase: JG540_06440.
3) L-Glutamate 5-semialdehyde <=> (S)-1-Pyrroline-5-carboxylate. L-Glutamate 5-semialdehyde <=> (S)-1-Pyrroline-5-carboxylate + H2O (R03314). Non-enzymatic.
4) (S)-1-Pyrroline-5-carboxylate <=> L-Proline. L-Proline + NADP+ <=> (S)-1-Pyrroline-5-carboxylate + NADPH + H+ (R01251, EC 1.5.1.2). Catalysed by pyrroline-5-carboxylate reductase: proC (JG540_07040).

Polyamine biosynthesis, arginine => agmatine => putrescine => spermidine (module M00133, partly present):
1) L-Arginine => Agmatine. Reaction R00566. No gene is listed for this step.
2) Agmatine => Putrescine. Reaction R01157. No gene is listed for this step.
3) New starting compound: S-Adenosyl-L-methionine => S-Adenosylmethioninamine. S-Adenosyl-L-methionine + H+ <=> S-Adenosylmethioninamine + CO2 (R00178, EC 4.1.1.50). Catalysed by S-adenosylmethionine decarboxylase: speD (JG540_04470).
4) S-Adenosylmethioninamine + Putrescine => Spermidine. S-Adenosylmethioninamine + Putrescine <=> 5'-Methylthioadenosine + Spermidine (R01920, EC 2.5.1.16). Catalysed by spermidine synthase: JG540_04485.

Further reactions:
- L-Arginine <=> Guanidinoacetate. L-Arginine + Glycine <=> L-Ornithine + Guanidinoacetate (R00565, EC 2.1.4.1). Catalysed by glycine amidinotransferase: JG540_09270.
- (S)-1-Pyrroline-5-carboxylate <=> L-Proline. L-Proline + NAD+ <=> (S)-1-Pyrroline-5-carboxylate + NADH + H+ (R01248, EC 1.5.1.2). Catalysed by pyrroline-5-carboxylate reductase: proC.
- 4-Aminobutanoate => 4-Guanidinobutanoate. L-Arginine + 4-Aminobutanoate <=> L-Ornithine + 4-Guanidinobutanoate (R01989, EC 2.1.4.1). Catalysed by glycine amidinotransferase: JG540_09270.
- L-1-Pyrroline-3-hydroxy-5-carboxylate => Hydroxyproline. Hydroxyproline + NAD+ <=> L-1-Pyrroline-3-hydroxy-5-carboxylate + NADH + H+ (R03291, EC 1.5.1.2). Catalysed by pyrroline-5-carboxylate reductase: proC.
- L-1-Pyrroline-3-hydroxy-5-carboxylate => Hydroxyproline. Hydroxyproline + NADP+ <=> L-1-Pyrroline-3-hydroxy-5-carboxylate + NADPH + H+ (R03293, EC 1.5.1.2). Catalysed by pyrroline-5-carboxylate reductase: proC.
- L-erythro-4-Hydroxyglutamate => (4R)-4-Hydroxy-2-oxoglutarate. L-erythro-4-Hydroxyglutamate + 2-Oxoglutarate <=> (4R)-4-Hydroxy-2-oxoglutarate + L-Glutamate (R05052, EC 2.6.1.1). Catalysed by aspartate aminotransferase: JG540_02080.
- Peptide => L-Proline. Peptide + H2O <=> L-Proline + Peptide (R00135, EC 3.4.11.5). Catalysed by proline iminopeptidase: pip (JG540_03800).

Modules complete in this genome:
- Proline biosynthesis, glutamate => proline (M00015)
